Pathway: Ubiquinone and other terpenoid-quinone biosynthesis - Alcanivorax sp. ALC70
KEGG pathway alca00130
Organism: Alcanivorax sp. ALC70 (Prokaryotes > Bacteria > other Gammaproteobacteria > Alcanivorax)
Derived from the reference map by orthology, which does not show that the pathway is active here.
Class: Metabolism > Metabolism of cofactors and vitamins

Ubiquinone (UQ), also called coenzyme Q, and plastoquinone (PQ) are electron carriers in oxidative phosphorylation and photosynthesis, respectively. The quinoid nucleus of ubiquinone is derived from the shikimate pathway; 4-hydroxybenzoate is directly formed from chorismate in bacteria, while it can be formed from either chorismate or tyrosine in yeast. The following biosynthesis of terpenoid moiety involves reactions of prenylation, decarboxylation, and three hydroxylations alternating with three methylations. The order of these reactions are somewhat different between bacteria and yeast. Phylloquinone (vitamin K1), menaquinone (vitamin K2), and tocopherol (vitamin E) are fat-soluble vitamins. Phylloquinone is a compound present in all photosynthetic plants serving as a cofactor for photosystem I-mediated electron transport. Menaquinone is an obligatory component of the electron-transfer pathway in bacteria.

Ubiquinone biosynthesis, prokaryotes, chorismate (+ polyprenyl-PP) => ubiquinol (module M00117, complete in this genome):
1. Chorismate <=> 4-Hydroxybenzoate. 4-Hydroxybenzoate + Pyruvate <=> Chorismate (R01302, EC 4.1.3.40). Catalysed by chorismate lyase: ubiC (ASALC70_02478).
2. 4-Hydroxybenzoate + all-trans-Polyprenyl diphosphate => 4-Hydroxy-3-polyprenylbenzoate. all-trans-Polyprenyl diphosphate + 4-Hydroxybenzoate <=> 4-Hydroxy-3-polyprenylbenzoate + Diphosphate (R05000, EC 2.5.1.39). Catalysed by 4-hydroxybenzoate polyprenyltransferase: ubiA (ASALC70_02477).
3. 4-Hydroxy-3-polyprenylbenzoate => 2-Polyprenylphenol. 2-Polyprenylphenol + CO2 <=> 4-Hydroxy-3-polyprenylbenzoate (R04985, EC 4.1.1.98). Catalysed by 4-hydroxy-3-polyprenylbenzoate decarboxylase: ubiD_1 (ASALC70_02734); flavin prenyltransferase: ubiX (ASALC70_03323), bsdB (ASALC70_04213).
4. 2-Polyprenylphenol => 2-Polyprenyl-6-hydroxyphenol. 2-Polyprenylphenol + NADPH + H+ + Oxygen <=> 2-Polyprenyl-6-hydroxyphenol + NADP+ + H2O (R08768, EC 1.14.13.240). Catalysed by 2-polyprenylphenol 6-hydroxylase: ubiI_2 (ASALC70_02076).
5. 2-Polyprenyl-6-hydroxyphenol => 2-Polyprenyl-6-methoxyphenol. 2-Polyprenyl-6-hydroxyphenol + S-Adenosyl-L-methionine <=> 2-Polyprenyl-6-methoxyphenol + S-Adenosyl-L-homocysteine (R08769, EC 2.1.1.222). Catalysed by 2-polyprenyl-6-hydroxyphenyl methylase / 3-demethylubiquinone-9 3-methyltransferase: ubiG (ASALC70_04147).
6. 2-Polyprenyl-6-methoxyphenol => 2-Methoxy-6-all-trans-polyprenyl-1,4-benzoquinol. 2-Polyprenyl-6-methoxyphenol + Oxygen <=> 2-Methoxy-6-all-trans-polyprenyl-1,4-benzoquinol + H2O (R12658, EC 1.14.13.-). Catalysed by 2-octaprenyl-6-methoxyphenol hydroxylase: ubiH (ASALC70_02077).
7. 2-Methoxy-6-all-trans-polyprenyl-1,4-benzoquinol => 5-Methoxy-2-methyl-3-(all-trans-polyprenyl)benzene-1,4-diol. S-Adenosyl-L-methionine + 2-Methoxy-6-all-trans-polyprenyl-1,4-benzoquinol <=> S-Adenosyl-L-homocysteine + 5-Methoxy-2-methyl-3-(all-trans-polyprenyl)benzene-1,4-diol (R09737, EC 2.1.1.201). Catalysed by demethylmenaquinone methyltransferase / 2-methoxy-6-polyprenyl-1,4-benzoquinol methylase: ubiE (ASALC70_01716).
8. 5-Methoxy-2-methyl-3-(all-trans-polyprenyl)benzene-1,4-diol => 3-Demethylubiquinol. 5-Methoxy-2-methyl-3-(all-trans-polyprenyl)benzene-1,4-diol + Reduced acceptor + Oxygen <=> 3-Demethylubiquinol + Acceptor + H2O (R12067, EC 1.14.99.60). Catalysed by 3-demethoxyubiquinol 3-hydroxylase: coq7 (ASALC70_03266).
9. 3-Demethylubiquinol => Ubiquinol. S-Adenosyl-L-methionine + 3-Demethylubiquinol <=> S-Adenosyl-L-homocysteine + Ubiquinol (R12657, EC 2.1.1.64). Catalysed by 2-polyprenyl-6-hydroxyphenyl methylase / 3-demethylubiquinone-9 3-methyltransferase: ubiG.

Further reactions:
Demethylmenaquinol => Menaquinol. Demethylmenaquinol + S-Adenosyl-L-methionine <=> Menaquinol + S-Adenosyl-L-homocysteine (R09736, EC 2.1.1.163). Catalysed by demethylmenaquinone methyltransferase / 2-methoxy-6-polyprenyl-1,4-benzoquinol methylase: ubiE.
Phylloquinone => Phylloquinol. Phylloquinone + NADH + H+ <=> Phylloquinol + NAD+ (R03816, EC 1.6.5.2). Catalysed by NAD(P)H dehydrogenase (quinone): ASALC70_00558, wrbA (ASALC70_00950), ASALC70_01630.
Links 2-Polyprenyl-3-methyl-6-methoxy-1,4-benzoquinone and 2-Polyprenyl-3-methyl-5-hydroxy-6-methoxy-1,4-benzoquinone. 2-Polyprenyl-3-methyl-6-methoxy-1,4-benzoquinone + Reduced acceptor + Oxygen <=> 2-Polyprenyl-3-methyl-5-hydroxy-6-methoxy-1,4-benzoquinone + Acceptor + H2O (R08775, EC 1.14.13.-). Catalysed by 3-demethoxyubiquinol 3-hydroxylase: coq7.
Menaquinone => Menaquinol. Menaquinone + H+ + NADH <=> Menaquinol + NAD+ (R02964, EC 1.6.5.2). Catalysed by NAD(P)H dehydrogenase (quinone): ASALC70_00558, wrbA, ASALC70_01630.
4-Hydroxybenzoyl-CoA => 4-Hydroxybenzoate. 4-Hydroxybenzoyl-CoA + H2O <=> 4-Hydroxybenzoate + CoA (R01301, EC 3.1.2.23). Catalysed by 4-hydroxybenzoyl-CoA thioesterase: ybgC_1 (ASALC70_00858).
2-Polyprenyl-6-methoxyphenol + Oxygen <=> 2-Polyprenyl-6-methoxy-1,4-benzoquinone + H2O (R08773, EC 1.14.13.-). Catalysed by 2-octaprenyl-6-methoxyphenol hydroxylase: ubiH.
2-Polyprenyl-6-methoxy-1,4-benzoquinone + S-Adenosyl-L-methionine <=> 2-Polyprenyl-3-methyl-6-methoxy-1,4-benzoquinone + S-Adenosyl-L-homocysteine (R08774). Catalysed by demethylmenaquinone methyltransferase / 2-methoxy-6-polyprenyl-1,4-benzoquinol methylase: ubiE.

Compounds on the reference map, across all species:
L-Tyrosine; 4-Hydroxybenzoate; p-Coumaroyl-CoA; Chorismate; Geranyl diphosphate; Geranylgeranyl diphosphate; Ubiquinol; trans-Cinnamate; Homogentisate; 4-Coumarate; Menaquinone; Isochorismate; 3-(4-Hydroxyphenyl)pyruvate; Phylloquinone; alpha-Tocopherol; gamma-Tocopherol; 2-Succinylbenzoate; 4-Hydroxybenzoyl-CoA; 2-Succinylbenzoyl-CoA; Phylloquinol; 1,4-Dihydroxy-2-naphthoate; (R)-3-(4-Hydroxyphenyl)lactate; 4-(beta-D-Glucosyloxy)benzoate; all-trans-Nonaprenyl diphosphate; Phytyl diphosphate; 2-Polyprenylphenol; (1R,6R)-6-Hydroxy-2-succinylcyclohexa-2,4-diene-1-carboxylate; Menaquinol; all-trans-Polyprenyl diphosphate; 4-Hydroxy-3-polyprenylbenzoate; Vitamin K1 epoxide; Spirodilactone; Geranylhydroquinone; 2-Phytyl-1,4-naphthoquinone; delta-Tocopherol; beta-Tocopherol; alpha-Tocotrienol; beta-Tocotrienol; gamma-Tocotrienol; delta-Tocotrienol; 1,4-Dihydroxy-2-naphthoyl-CoA; 2-Methyl-6-phytylquinol; 2,3-Dimethyl-5-phytylquinol; 2-Succinyl-5-enolpyruvyl-6-hydroxy-3-cyclohexene-1-carboxylate; Plastoquinol-9; Futalosine; Dehypoxanthine futalosine; Cyclic dehypoxanthine futalosine; 1,4-Dihydroxy-6-naphthoate; Shikonin; 2-Polyprenyl-6-hydroxyphenol; 2-Polyprenyl-6-methoxyphenol; 3,4-Dihydroxy-5-polyprenylbenzoate; 3-Methoxy-4-hydroxy-5-polyprenylbenzoate; 2-Methyl-6-solanyl-1,4-benzoquinol; Geranyl-hydroxybenzoate; 3''-Hydroxy-geranylhydroquinone; Deoxyshikonin; Dihydroechinofuran; Dihydroshikonofuran; Demethylmenaquinol; 2-Methoxy-6-all-trans-polyprenyl-1,4-benzoquinol; 5-Methoxy-2-methyl-3-(all-trans-polyprenyl)benzene-1,4-diol; 2,3-Epoxymenaquinone; 6-Geranylgeranyl-2-methylbenzene-1,4-diol; 6-Geranylgeranyl-2,3-dimethylbenzene-1,4-diol; 3-[(1-Carboxyvinyl)oxy]benzoate; 6-Amino-6-deoxyfutalosine; Demethylphylloquinol; 3-Demethylubiquinol; 2-Carboxy-1,4-naphthoquinone

Modules complete in this genome:
Ubiquinone biosynthesis, prokaryotes, chorismate (+ polyprenyl-PP) => ubiquinol (M00117)

Related pathways:
Oxidative phosphorylation; Phenylalanine, tyrosine and tryptophan biosynthesis; Terpenoid backbone biosynthesis
